IMP biosynthesis via de novo pathway in Halomonas salipaludis

Class: Purine metabolism. Proteins placed by automatic annotation (unreviewed entries).

Sub-pathway: IMP from 5-formamido-1-(5-phospho-D-ribosyl)imidazole-4-carboxamide
Step 1 of 1: IMP cyclohydrolase (EC 3.5.4.10); phosphoribosylaminoimidazolecarboxamide formyltransferase (EC 2.1.2.3). Genes: purH (CK498_21340, A0A2A2EMU9)
  IMP + H2O = 5-formamido-1-(5-phospho-D-ribosyl)imidazole-4-carboxamide [RHEA:18445]
  (6R)-10-formyltetrahydrofolate + 5-amino-1-(5-phospho-beta-D-ribosyl)imidazole-4-carboxamide = 5-formamido-1-(5-phospho-D-ribosyl)imidazole-4-carboxamide + (6S)-5,6,7,8-tetrahydrofolate [RHEA:22192]

Sub-pathway: N(1)-(5-phospho-D-ribosyl)glycinamide from 5-phospho-alpha-D-ribose 1-diphosphate
Step 1 of 2: amidophosphoribosyltransferase (EC 2.4.2.14). Genes: purF (CK498_21500, A0A2A2EQ84)
  5-phospho-beta-D-ribosylamine + L-glutamate + diphosphate = 5-phospho-alpha-D-ribose 1-diphosphate + L-glutamine + H2O [RHEA:14905]
Step 2 of 2: phosphoribosylamine--glycine ligase (EC 6.3.4.13). Genes: purD (CK498_15480, A0A2A2EUN3)
  5-phospho-beta-D-ribosylamine + glycine + ATP = N(1)-(5-phospho-beta-D-ribosyl)glycinamide + ADP + phosphate + H(+) [RHEA:17453]

Sub-pathway: N(2)-formyl-N(1)-(5-phospho-D-ribosyl)glycinamide from N(1)-(5-phospho-D-ribosyl)glycinamide (10-formyl THF route)
Step 1 of 1: phosphoribosylglycinamide formyltransferase 1 (EC 2.1.2.2). Genes: purN (CK498_00980, A0A2A2F304)
  N(1)-(5-phospho-beta-D-ribosyl)glycinamide + (6R)-10-formyltetrahydrofolate = N(2)-formyl-N(1)-(5-phospho-beta-D-ribosyl)glycinamide + (6S)-5,6,7,8-tetrahydrofolate + H(+) [RHEA:15053]

Sub-pathway: 5-amino-1-(5-phospho-D-ribosyl)imidazole from N(2)-formyl-N(1)-(5-phospho-D-ribosyl)glycinamide
Step 1 of 2: phosphoribosylformylglycinamidine synthase (EC 6.3.5.3). Genes: purL (CK498_14835, A0A2A2EUC9)
  N(2)-formyl-N(1)-(5-phospho-beta-D-ribosyl)glycinamide + L-glutamine + ATP + H2O = 2-formamido-N(1)-(5-O-phospho-beta-D-ribosyl)acetamidine + L-glutamate + ADP + phosphate + H(+) [RHEA:17129]
Step 2 of 2: phosphoribosylformylglycinamidine cyclo-ligase (EC 6.3.3.1). Genes: purM (CK498_00985, A0A2A2F365)
  2-formamido-N(1)-(5-O-phospho-beta-D-ribosyl)acetamidine + ATP = 5-amino-1-(5-phospho-beta-D-ribosyl)imidazole + ADP + phosphate + H(+) [RHEA:23032]

Sub-pathway: 5-amino-1-(5-phospho-D-ribosyl)imidazole-4-carboxylate from 5-amino-1-(5-phospho-D-ribosyl)imidazole (N5-CAIR route)
Step 1 of 2: 5-(carboxyamino)imidazole ribonucleotide synthase (EC 6.3.4.18). Genes: purK (CK498_06245, A0A2A2F181)
  5-amino-1-(5-phospho-beta-D-ribosyl)imidazole + hydrogencarbonate + ATP = 5-carboxyamino-1-(5-phospho-D-ribosyl)imidazole + ADP + phosphate + 2 H(+) [RHEA:19317]
Step 2 of 2: 5-(carboxyamino)imidazole ribonucleotide mutase (EC 5.4.99.18). Genes: purE (CK498_06250, A0A2A2F0P5)
  5-carboxyamino-1-(5-phospho-D-ribosyl)imidazole + H(+) = 5-amino-1-(5-phospho-D-ribosyl)imidazole-4-carboxylate [RHEA:13193]

Sub-pathway: 5-amino-1-(5-phospho-D-ribosyl)imidazole-4-carboxamide from 5-amino-1-(5-phospho-D-ribosyl)imidazole-4-carboxylate
Step 1 of 2: phosphoribosylaminoimidazolesuccinocarboxamide synthase (EC 6.3.2.6). Genes: purC (CK498_14930, A0A2A2EUU0)
  5-amino-1-(5-phospho-D-ribosyl)imidazole-4-carboxylate + L-aspartate + ATP = (2S)-2-[5-amino-1-(5-phospho-beta-D-ribosyl)imidazole-4-carboxamido]succinate + ADP + phosphate + 2 H(+) [RHEA:22628]
Step 2 of 2: adenylosuccinate lyase (EC 4.3.2.2). Genes: CK498_04735 (A0A2A2F083)
  (2S)-2-[5-amino-1-(5-phospho-beta-D-ribosyl)imidazole-4-carboxamido]succinate = 5-amino-1-(5-phospho-beta-D-ribosyl)imidazole-4-carboxamide + fumarate [RHEA:23920]
  N(6)-(1,2-dicarboxyethyl)-AMP = fumarate + AMP [RHEA:16853]

Sub-pathway: formate from 10-formyl-5,6,7,8-tetrahydrofolate
Step 1 of 1: formyltetrahydrofolate deformylase (EC 3.5.1.10). Genes: purU (CK498_19215, A0A2A2ES90), purU (CK498_01135, A0A2A2F244)
  (6R)-10-formyltetrahydrofolate + H2O = (6S)-5,6,7,8-tetrahydrofolate + formate + H(+) [RHEA:19833]
